DTDP-L-rhamnose biosynthesis in Candidatus Entotheonella factor

Class: Carbohydrate biosynthesis. Proteins placed by automatic annotation (unreviewed entries).

Member: dTDP-4-dehydrorhamnose 3,5-epimerase (EC 5.1.3.13). Genes: ETSY1_18475 (W4LMB7)
  dTDP-4-dehydro-6-deoxy-alpha-D-glucose = dTDP-4-dehydro-beta-L-rhamnose [RHEA:16969]
